CFAP91
Organism: Homo sapiens
Evidence: text mining, prediction, high-throughput screens or automatic expansion of pathway diagrams; not curated as such by hand
Identifier: Q7Z4T9
Protein name: Cilia- and flagella-associated protein 91

Text-mined or predicted regulation:
Transcription factors without a cited paper, each regulates transcription of CFAP91: HNF4A [HOCOMOCO, JASPAR, PAZAR, DoRothEA confidence C]; SOX2 [PAZAR, DoRothEA confidence D]